Path2Models BMID000000142843: Flavonoid biosynthesis
Organism: Burkholderia multivorans (strain ATCC 17616 / 249)
3 reactions and 1 gene.
The model assigns no subsystems; reactions are grouped by the KEGG pathway of their KEGG reaction, so a group may be only a fragment of its pathway. Arrows are two-way because the pipeline did not curate directions.

1. leucodelphinidin:NADP+ 4-oxidoreductase, EC 1.1.1.219
   2 H(+) + (+)-dihydromyricetin + NADPH <=> H(+) + (2R,3S,4S)-leucodelphinidin + NADP(+)  (intracellular)
   Genes: MetaCyc_GIYO_5265_MONOMER
   KEGG R05038

2. leucocyanidin:NADP+ 4-oxidoreductase, EC 1.1.1.219
   H(+) + (2R,3S,4S)-leucocyanidin + NADP(+) <=> 2 H(+) + NADPH + (+)-taxifolin  (intracellular)
   Genes: MetaCyc_GIYO_5265_MONOMER
   KEGG R03636

3. cis-3,4-leucopelargonidin:NADP+ 4-oxidoreductase, EC 1.1.1.219
   2 H(+) + (+)-dihydrokaempferol + NADPH <=> H(+) + cis-3,4-leucopelargonidin + NADP(+)  (intracellular)
   Genes: MetaCyc_GIYO_5265_MONOMER
   KEGG R03123